Tyrosine metabolism - Vibrio nigripulchritudo
KEGG pathway vni00350
Organism: Vibrio nigripulchritudo (Prokaryotes > Bacteria > other Gammaproteobacteria > Vibrio)
The steps and any description are KEGG's general ones. This genome's genes are matched to them by orthology.
Class: Metabolism > Amino acid metabolism

Tyrosine degradation, tyrosine => homogentisate (module M00044, complete in this genome)
1. L-Tyrosine <=> 3-(4-Hydroxyphenyl)pyruvate. L-Tyrosine + 2-Oxoglutarate <=> 3-(4-Hydroxyphenyl)pyruvate + L-Glutamate (R00734, EC 2.6.1.1, 2.6.1.57, 2.6.1.9). Catalysed by aspartate aminotransferase: tyrB (VIBNI_B1168); histidinol-phosphate aminotransferase: hisC (VIBNI_A2290); aromatic-amino-acid transaminase: aspC (VIBNI_A2010).
2. 3-(4-Hydroxyphenyl)pyruvate => Homogentisate. 3-(4-Hydroxyphenyl)pyruvate + Oxygen <=> Homogentisate + CO2 (R02521, EC 1.13.11.27). Catalysed by 4-hydroxyphenylpyruvate dioxygenase: hpd (VIBNI_A1596).
3. Homogentisate => 4-Maleylacetoacetate. Homogentisate + Oxygen <=> 4-Maleylacetoacetate (R02519, EC 1.13.11.5). Catalysed by homogentisate 1,2-dioxygenase: VIBNI_B0472.
4. 4-Maleylacetoacetate <=> 4-Fumarylacetoacetate (R03181, EC 5.2.1.2). Catalysed by maleylacetoacetate isomerase: maiA (VIBNI_B0470).
5. 4-Fumarylacetoacetate => Acetoacetate + Fumarate. Acetoacetate + Fumarate <=> 4-Fumarylacetoacetate + H2O (R01364, EC 3.7.1.2). Catalysed by fumarylacetoacetate (FAA) hydrolase: VIBNI_B0471.

Homoprotocatechuate degradation, homoprotocatechuate => 2-oxohept-3-enedioate (module M00533, partly present)
1. 3,4-Dihydroxyphenylacetate <=> 2-Hydroxy-5-carboxymethylmuconate semialdehyde. 3,4-Dihydroxyphenylacetate + Oxygen <=> 2-Hydroxy-5-carboxymethylmuconate semialdehyde (R03303, EC 1.13.11.15). Catalysed by 3,4-dihydroxyphenylacetate 2,3-dioxygenase: hpcB (VIBNI_B1976).
2. 2-Hydroxy-5-carboxymethylmuconate semialdehyde <=> 5-Carboxymethyl-2-hydroxymuconate. Reaction R04418. No gene is listed for this step.
3. 5-Carboxymethyl-2-hydroxymuconate <=> 5-Carboxy-2-oxohept-3-enedioate (R04379, EC 5.3.3.10). Catalysed by 5-carboxymethyl-2-hydroxymuconate isomerase: VIBNI_A3616, VIBNI_B1975.
4. 5-Carboxy-2-oxohept-3-enedioate => 2-Hydroxyhepta-2,4-dienedioate. 5-Carboxy-2-oxohept-3-enedioate <=> 2-Hydroxyhepta-2,4-dienedioate + CO2 (R04380, EC 4.1.1.68). Catalysed by 5-oxopent-3-ene-1,2,5-tricarboxylate decarboxylase / 2-hydroxyhepta-2,4-diene-1,7-dioate isomerase: VIBNI_B1954, VIBNI_B1955.
5. 2-Hydroxyhepta-2,4-dienedioate <=> 2-Oxohept-3-enedioate. 2-Oxohept-3-enedioate <=> 2-Hydroxyhepta-2,4-dienedioate (R04134, EC 5.3.3.-). Catalysed by 5-oxopent-3-ene-1,2,5-tricarboxylate decarboxylase / 2-hydroxyhepta-2,4-diene-1,7-dioate isomerase: VIBNI_B1954, VIBNI_B1955.

Further reactions
* Tyramine => 4-Hydroxyphenylacetaldehyde. Tyramine + H2O + Oxygen <=> 4-Hydroxyphenylacetaldehyde + Ammonia + Hydrogen peroxide (R02382, EC 1.4.3.4). Catalysed by monoamine oxidase: VIBNI_B0090.
* 4-Hydroxyphenylacetate => 3,4-Dihydroxyphenylacetate. 4-Hydroxyphenylacetate + Oxygen + NADH + H+ <=> 3,4-Dihydroxyphenylacetate + NAD+ + H2O (R02698, EC 1.14.14.9). Catalysed by flavin reductase (NADH): hpaC (VIBNI_B1951); 4-hydroxyphenylacetate 3-monooxygenase: C2-hpah (VIBNI_B1950).
* 2-Hydroxyhepta-2,4-dienedioate => 2,4-Dihydroxyhept-2-enedioate. 2-Hydroxyhepta-2,4-dienedioate + H2O <=> 2,4-Dihydroxyhept-2-enedioate (R06897, EC 4.2.1.-). Catalysed by 2-oxo-hept-3-ene-1,7-dioate hydratase: hpcG (VIBNI_B1952).
* 2,4-Dihydroxyhept-2-enedioate => Succinate semialdehyde. Succinate semialdehyde + Pyruvate <=> 2,4-Dihydroxyhept-2-enedioate (R01647, EC 4.1.2.52). Catalysed by 4-hydroxy-2-oxoheptanedioate aldolase: VIBNI_B1953.
* Succinate semialdehyde => Succinate. Succinate semialdehyde + NAD+ + H2O <=> Succinate + NADH + H+ (R00713, EC 1.2.1.16). Catalysed by succinate-semialdehyde dehydrogenase / glutarate-semialdehyde dehydrogenase: VIBNI_A1507, gabD (VIBNI_B0746), VIBNI_B0977, gabD (VIBNI_B1924), gabD (VIBNI_B1977).
* Succinate semialdehyde => Succinate. Succinate semialdehyde + NADP+ + H2O <=> Succinate + NADPH + H+ (R00714, EC 1.2.1.16, 1.2.1.79). Catalysed by succinate-semialdehyde dehydrogenase / glutarate-semialdehyde dehydrogenase: VIBNI_A1507, gabD, VIBNI_B0977.
* 2-Oxohept-3-enedioate => 2,4-Dihydroxyhept-2-enedioate. 2-Oxohept-3-enedioate + H2O <=> 2,4-Dihydroxyhept-2-enedioate (R04132, EC 4.2.1.-). Catalysed by 2-oxo-hept-3-ene-1,7-dioate hydratase: hpcG.
* Dopamine => 3,4-Dihydroxyphenylacetaldehyde. Dopamine + H2O + Oxygen <=> 3,4-Dihydroxyphenylacetaldehyde + Ammonia + Hydrogen peroxide (R04300, EC 1.4.3.4). Catalysed by monoamine oxidase: VIBNI_B0090.
* 3-Methoxytyramine => 3-Methoxy-4-hydroxyphenylacetaldehyde. 3-Methoxytyramine + H2O + Oxygen <=> 3-Methoxy-4-hydroxyphenylacetaldehyde + Hydrogen peroxide + Ammonia (R04890, EC 1.4.3.4). Catalysed by monoamine oxidase: VIBNI_B0090.
* L-Noradrenaline => 3,4-Dihydroxymandelaldehyde. L-Noradrenaline + H2O + Oxygen <=> 3,4-Dihydroxymandelaldehyde + Ammonia + Hydrogen peroxide (R02532, EC 1.4.3.4). Catalysed by monoamine oxidase: VIBNI_B0090.
* L-Normetanephrine => 3-Methoxy-4-hydroxyphenylglycolaldehyde. L-Normetanephrine + H2O + Oxygen <=> 3-Methoxy-4-hydroxyphenylglycolaldehyde + Ammonia + Hydrogen peroxide (R04893, EC 1.4.3.4). Catalysed by monoamine oxidase: VIBNI_B0090.
* L-Adrenaline => 3,4-Dihydroxymandelaldehyde. L-Adrenaline + H2O + Oxygen <=> 3,4-Dihydroxymandelaldehyde + Methylamine + Hydrogen peroxide (R02919, EC 1.4.3.4). Catalysed by monoamine oxidase: VIBNI_B0090.
* L-Metanephrine => 3-Methoxy-4-hydroxyphenylglycolaldehyde. L-Metanephrine + H2O + Oxygen <=> 3-Methoxy-4-hydroxyphenylglycolaldehyde + Hydrogen peroxide + Methylamine (R04894, EC 1.4.3.4). Catalysed by monoamine oxidase: VIBNI_B0090.
* 3-Hydroxyphenylacetate => 3,4-Dihydroxyphenylacetate. 3-Hydroxyphenylacetate + Oxygen + NADH + H+ <=> 3,4-Dihydroxyphenylacetate + NAD+ + H2O (R03299, EC 1.14.14.9). Catalysed by flavin reductase (NADH): hpaC.
* 3,4-Dihydroxyphenylethyleneglycol <=> 3,4-Dihydroxymandelaldehyde. 3,4-Dihydroxyphenylethyleneglycol + NAD+ <=> 3,4-Dihydroxymandelaldehyde + NADH + H+ (R04880, EC 1.1.1.1). Catalysed by S-(hydroxymethyl)glutathione dehydrogenase / alcohol dehydrogenase: frmA (VIBNI_A0638); acetaldehyde dehydrogenase / alcohol dehydrogenase: adhE (VIBNI_A0888); alcohol dehydrogenase, propanol-preferring: adhT (VIBNI_A3310); alcohol dehydrogenase: adhB (VIBNI_B0861).

Modules complete in this genome
* Tyrosine degradation, tyrosine => homogentisate (M00044)
